Riboflavin metabolism - Bradyrhizobium guangdongense
KEGG pathway bgq00740
Organism: Bradyrhizobium guangdongense (Prokaryotes > Bacteria > Alphaproteobacteria > Bradyrhizobium)
Derived from the reference map by orthology, which does not show that the pathway is active here.
Class: Metabolism > Metabolism of cofactors and vitamins

[Riboflavin biosynthesis, plants and bacteria, GTP => riboflavin/FMN/FAD (module M00125, partly present)]
Step 1: GTP => 2,5-Diamino-6-(5-phospho-D-ribosylamino)pyrimidin-4(3H)-one. GTP + 4 H2O <=> Formate + 2,5-Diamino-6-(5-phospho-D-ribosylamino)pyrimidin-4(3H)-one + 2 Orthophosphate (R00425, EC 3.5.4.25). Catalysed by 3,4-dihydroxy 2-butanone 4-phosphate synthase / GTP cyclohydrolase II: ribB (X265_13385), ribB (X265_27855).
Step 2: 2,5-Diamino-6-(5-phospho-D-ribosylamino)pyrimidin-4(3H)-one => 5-Amino-6-(5'-phosphoribosylamino)uracil. 2,5-Diamino-6-(5-phospho-D-ribosylamino)pyrimidin-4(3H)-one + H2O <=> 5-Amino-6-(5'-phosphoribosylamino)uracil + Ammonia (R03459, EC 3.5.4.26). Catalysed by diaminohydroxyphosphoribosylaminopyrimidine deaminase / 5-amino-6-(5-phosphoribosylamino)uracil reductase: ribD (X265_21530).
Step 3: 5-Amino-6-(5'-phosphoribosylamino)uracil => 5-Amino-6-(5'-phospho-D-ribitylamino)uracil. 5-Amino-6-(5'-phospho-D-ribitylamino)uracil + NADP+ <=> 5-Amino-6-(5'-phosphoribosylamino)uracil + NADPH + H+ (R03458, EC 1.1.1.193). Catalysed by diaminohydroxyphosphoribosylaminopyrimidine deaminase / 5-amino-6-(5-phosphoribosylamino)uracil reductase: ribD.
Step 4: 5-Amino-6-(5'-phospho-D-ribitylamino)uracil => 5-Amino-6-(1-D-ribitylamino)uracil. Reaction R07280. No gene is listed for this step.
Step 5: New starting compound: D-Ribulose 5-phosphate => L-3,4-Dihydroxybutan-2-one 4-phosphate. D-Ribulose 5-phosphate <=> L-3,4-Dihydroxybutan-2-one 4-phosphate + Formate (R07281, EC 4.1.99.12). Catalysed by 3,4-dihydroxy 2-butanone 4-phosphate synthase / GTP cyclohydrolase II: ribB.
Step 6: 5-Amino-6-(1-D-ribitylamino)uracil + L-3,4-Dihydroxybutan-2-one 4-phosphate => 6,7-Dimethyl-8-(D-ribityl)lumazine. 5-Amino-6-(1-D-ribitylamino)uracil + L-3,4-Dihydroxybutan-2-one 4-phosphate <=> 6,7-Dimethyl-8-(D-ribityl)lumazine + 2 H2O + Orthophosphate (R04457, EC 2.5.1.78). Catalysed by 6,7-dimethyl-8-ribityllumazine synthase: X265_21520, X265_31585.
Step 7: 6,7-Dimethyl-8-(D-ribityl)lumazine => Riboflavin. 2 6,7-Dimethyl-8-(D-ribityl)lumazine <=> Riboflavin + 5-Amino-6-(1-D-ribitylamino)uracil (R00066, EC 2.5.1.9). Catalysed by riboflavin synthase: X265_21525.
Step 8: Riboflavin => FMN. ATP + Riboflavin <=> ADP + FMN (R00549, EC 2.7.1.26). Catalysed by riboflavin kinase / FMN adenylyltransferase: X265_31725.
Step 9: FMN => FAD. ATP + FMN <=> Diphosphate + FAD (R00161, EC 2.7.7.2). Catalysed by riboflavin kinase / FMN adenylyltransferase: X265_31725.

[Further reactions]
- Reduced FMN => Dimethylbenzimidazole. Reduced FMN + Oxygen <=> Dimethylbenzimidazole + D-Erythrose 4-phosphate + H2O (R09083, EC 1.13.11.79). Catalysed by 5,6-dimethylbenzimidazole synthase: bluB (X265_24850).
- Dimethylallyl phosphate + Reduced FMN => Prenylated FMNH2. Dimethylallyl phosphate + Reduced FMN <=> Prenylated FMNH2 + Orthophosphate (R11225, EC 2.5.1.129). Catalysed by flavin prenyltransferase: X265_16150, X265_32350.
